Arginine and proline metabolism - Thermococcus eurythermalis
KEGG pathway teu00330
Organism: Thermococcus eurythermalis (Prokaryotes > Archaea > Methanobacteriota > Thermococcus)
Derived from the reference map by orthology, which does not show that the pathway is active here.
Class: Metabolism > Amino acid metabolism

Polyamine biosynthesis, arginine => agmatine => putrescine => spermidine (module M00133, complete in this genome)
1) L-Arginine => Agmatine. L-Arginine <=> Agmatine + CO2 (R00566, EC 4.1.1.19). Catalysed by arginine decarboxylase: TEU_00445.
2) Agmatine => Putrescine. Agmatine + H2O <=> Putrescine + Urea (R01157, EC 3.5.3.11). Catalysed by agmatinase: TEU_06785, TEU_07130.
3) New starting compound: S-Adenosyl-L-methionine => S-Adenosylmethioninamine. S-Adenosyl-L-methionine + H+ <=> S-Adenosylmethioninamine + CO2 (R00178, EC 4.1.1.50). Catalysed by S-adenosylmethionine decarboxylase: TEU_03080.
4) S-Adenosylmethioninamine + Putrescine => Spermidine. S-Adenosylmethioninamine + Putrescine <=> 5'-Methylthioadenosine + Spermidine (R01920, EC 2.5.1.16). Catalysed by spermidine synthase: TEU_00455.

Further reactions
  N1-(3-Aminopropyl)agmatine => Urea + Spermidine. N1-(3-Aminopropyl)agmatine + H2O <=> Spermidine + Urea (R10347, EC 3.5.3.24). Catalysed by N1-aminopropylagmatine ureohydrolase: TEU_07130.
  L-erythro-4-Hydroxyglutamate => (4R)-4-Hydroxy-2-oxoglutarate. L-erythro-4-Hydroxyglutamate + 2-Oxoglutarate <=> (4R)-4-Hydroxy-2-oxoglutarate + L-Glutamate (R05052, EC 2.6.1.1). Catalysed by aspartate aminotransferase: TEU_00135.

Modules complete in this genome
  Polyamine biosynthesis, arginine => agmatine => putrescine => spermidine (M00133)
